Aradu.5N08M targets
Arachis duranensis, PlantRegMap

Method: promoter scan with the factor's binding motif, no further support

Genes with the motif in their promoter (413):
Aradu.E1ITR, Aradu.1HD8G, Aradu.W7GUV, Aradu.FA88A, Aradu.44STR, Aradu.9VB1R, Aradu.M8SRT, Aradu.5GR9V, Aradu.A1T14, Aradu.JI8A7, Aradu.RW6A6, Aradu.1MJ26, Aradu.787NN, Aradu.IZQ3Z, Aradu.KZJ8G, Aradu.L11HX, Aradu.23GRY, Aradu.982S5, Aradu.HMI59, Aradu.31PM4, Aradu.J8133, Aradu.HBG8N, Aradu.Q29MI, Aradu.T19XF, Aradu.DE7R5,
Aradu.R2W61, Aradu.M4MQC, Aradu.17EG7, Aradu.DVR6X, Aradu.J1S8L, Aradu.45FY8, Aradu.QY6CA, Aradu.WM0EZ, Aradu.C6W6J, Aradu.6E6PS, Aradu.H8L2E, Aradu.TM16S, Aradu.E1B1W, Aradu.XY90R, Aradu.0648Q, Aradu.G8EKB, Aradu.1DT9U, Aradu.H15D7, Aradu.R8WEL, Aradu.6G9IX, Aradu.UP32G, Aradu.GV5M0, Aradu.78AQK, Aradu.QAG9H, Aradu.JW30D,
Aradu.TP9LG, Aradu.WA3NF, Aradu.CW19Q, Aradu.FP8R8, Aradu.T7TUD, Aradu.A6WKM, Aradu.VZ2JE, Aradu.79Z90, Aradu.QYJ0L, Aradu.B0B4N, Aradu.87VP9, Aradu.09XLX, Aradu.FEK42, Aradu.83Y3C, Aradu.JSU3S, Aradu.Z2GRQ, Aradu.BD898, Aradu.W0GZN, Aradu.H5GIM, Aradu.M2ZDQ, Aradu.5U3QZ, Aradu.FZ8T9, Aradu.EJ89F, Aradu.C7C1R, Aradu.92LSD,
Aradu.0R9W1, Aradu.TH438, Aradu.FZ12Q, Aradu.0H9WK, Aradu.N90B0, Aradu.S11Y1, Aradu.T768T, Aradu.L7WYB, Aradu.YV7WK, Aradu.LF7M7, Aradu.DQM3T, Aradu.822M0, Aradu.6V4SC, Aradu.0K58L, Aradu.D8Q53, Aradu.P329Q, Aradu.6L2WH, Aradu.6XS7H, Aradu.GQ6FK, Aradu.QL2WJ, Aradu.R37E1, Aradu.8B0HV, Aradu.94QD5, Aradu.W1BNF, Aradu.YF31D,
Aradu.V4TBZ, Aradu.LXV3E, Aradu.FYE06, Aradu.B29XS, Aradu.7S64T, Aradu.DKP2V, Aradu.AD1RK, Aradu.AP1SL, Aradu.DNJ9W, Aradu.X07AI, Aradu.G9K9R, Aradu.E58SH, Aradu.6TH01, Aradu.TTW29, Aradu.88KAK, Aradu.X6T6H, Aradu.JM28M, Aradu.J94LY, Aradu.LM21Q, Aradu.NHR1S, Aradu.F8MV2, Aradu.M6UEV, Aradu.L4MUM, Aradu.EPZ25, Aradu.D426E,
Aradu.X29D9, Aradu.XA9R1, Aradu.KR6D1, Aradu.R63R7, Aradu.2613E, Aradu.ZR85T, Aradu.GK0C6, Aradu.ZJ47C, Aradu.5SR04, Aradu.T6EFY, Aradu.5R05U, Aradu.P4ZIH, Aradu.CID5I, Aradu.5Q910, Aradu.D3TRX, Aradu.T5563, Aradu.VJ2JF, Aradu.Q361S, Aradu.RH99R, Aradu.LW5Z2, Aradu.D48TD, Aradu.KKV4I, Aradu.G0B5Z, Aradu.H8FP1, Aradu.Q37UY,
Aradu.4S8GV, Aradu.4GK35, Aradu.H8WP2, Aradu.X2RLR, Aradu.RP4CG, Aradu.YCV5C, Aradu.7MW89, Aradu.RE0L5, Aradu.UJ4T4, Aradu.HWR8R, Aradu.LNW6E, Aradu.CZG08, Aradu.CYG6N, Aradu.NRC6G, Aradu.9DS9L, Aradu.Y8JER, Aradu.N7633, Aradu.Q14EI, Aradu.W1WN9, Aradu.R9ICM, Aradu.T74KB, Aradu.F0BNN, Aradu.I8HGC, Aradu.C9SB9, Aradu.LD7A0,
Aradu.RDK4X, Aradu.EUH5E, Aradu.YI3FP, Aradu.R7FGD, Aradu.NBW7T, Aradu.7X826, Aradu.7IG7D, Aradu.Y7I9D, Aradu.GL1U1, Aradu.5V4KP, Aradu.YN426, Aradu.XAL7V, Aradu.K1SMV, Aradu.869WQ, Aradu.KMW4A, Aradu.7R24L, Aradu.G7CZU, Aradu.D3LC1, Aradu.9H2VQ, Aradu.FS97R, Aradu.623Y7, Aradu.NC9GU, Aradu.6U1SD, Aradu.Q228D, Aradu.GK04P,
Aradu.28KTI, Aradu.BMJ7K, Aradu.7301T, Aradu.JJ913, Aradu.IAN25, Aradu.4N852, Aradu.ZM4BX, Aradu.FQT6J, Aradu.YU8LL, Aradu.RYZ6D, Aradu.20DNZ, Aradu.R3HWW, Aradu.8N3KD, Aradu.JMR1R, Aradu.RA5XM, Aradu.N14QG, Aradu.7J6WS, Aradu.SG6FQ, Aradu.M8YYB, Aradu.B5M2R, Aradu.88U6W, Aradu.AKG36, Aradu.8EH4T, Aradu.UG385, Aradu.39RVW,
Aradu.525ET, Aradu.Z5MWA, Aradu.NV91Q, Aradu.G395P, Aradu.LRX3N, Aradu.CZ7XQ, Aradu.87IV3, Aradu.8G2XG, Aradu.69YXI, Aradu.PI7D5, Aradu.D8NAK, Aradu.YHF88, Aradu.P20JR, Aradu.R15F1, Aradu.E9I7W, Aradu.HG7N5, Aradu.WTB39, Aradu.U9DZ8, Aradu.74N2Q, Aradu.J4FX0, Aradu.KX502, Aradu.7PZ18, Aradu.8G9XJ, Aradu.97Y2Q, Aradu.GN16C,
Aradu.PU69R, Aradu.RSE3X, Aradu.A57LN, Aradu.X50R6, Aradu.41I2U, Aradu.S6KBW, Aradu.QGW0X, Aradu.PQ060, Aradu.PA4IQ, Aradu.IDK2F, Aradu.0A0VU, Aradu.YW2J0, Aradu.PQ5HC, Aradu.J1AAV, Aradu.HZ8IS, Aradu.B10ZR, Aradu.P63U0, Aradu.L3GA1, Aradu.K89IC, Aradu.E740H, Aradu.IY1XP, Aradu.3U42M, Aradu.LDD38, Aradu.BQ1D7, Aradu.Q3HYR,
Aradu.NP2NU, Aradu.DF61K, Aradu.9T8AF, Aradu.IE0Z9, Aradu.YMI4K, Aradu.Z5J27, Aradu.NM3YY, Aradu.55ZC7, Aradu.AR6MW, Aradu.1GC85, Aradu.M1XNG, Aradu.Z6UQQ, Aradu.X87GF, Aradu.Y8Q46, Aradu.36GQX, Aradu.B5BYV, Aradu.3TD2D, Aradu.0E8DM, Aradu.116JI, Aradu.F30AF, Aradu.8A403, Aradu.3L41J, Aradu.FUK4V, Aradu.J6GHV, Aradu.FZ6GI,
Aradu.HY69I, Aradu.01T4M, Aradu.JAX7N, Aradu.X33LT, Aradu.UWZ33, Aradu.8G5NQ, Aradu.E6676, Aradu.7KK7S, Aradu.DD5QZ, Aradu.0X3DX, Aradu.WU2VQ, Aradu.TR9YD, Aradu.SMZ9F, Aradu.CJJ6J, Aradu.C0WZQ, Aradu.0HC1A, Aradu.HV63T, Aradu.9FL9L, Aradu.TM4AV, Aradu.N2PLN, Aradu.XK53J, Aradu.Y4863, Aradu.J093S, Aradu.UZQ1F, Aradu.1G3YF,
Aradu.D90BF, Aradu.48DYG, Aradu.90PU5, Aradu.JN7FR, Aradu.E3YCV, Aradu.QKN26, Aradu.W6M19, Aradu.2J8II, Aradu.1E0HC, Aradu.Z7SY9, Aradu.L1IEC, Aradu.X0HV2, Aradu.W1U6E, Aradu.T1DCS, Aradu.0V7QP, Aradu.1AM8X, Aradu.HG6NA, Aradu.13PJQ, Aradu.D61LL, Aradu.Y5W87, Aradu.H5EYQ, Aradu.Z5BX3, Aradu.WEF01, Aradu.52119, Aradu.CWG39,
Aradu.AV64H, Aradu.U5BST, Aradu.3C2UU, Aradu.N8ZQI, Aradu.05AEE, Aradu.RG6F7, Aradu.Q04UM, Aradu.W2Y55, Aradu.9U2NA, Aradu.IMH3N, Aradu.B633M, Aradu.TH0MN, Aradu.N9RWR, Aradu.7ZK0R, Aradu.FF4JR, Aradu.W7CVG, Aradu.FSC6M, Aradu.E5Q6R, Aradu.W6LXE, Aradu.A6WLE, Aradu.6M4Q5, Aradu.5S6RT, Aradu.2SF5Z, Aradu.53IP4, Aradu.8AQ25,
Aradu.X1Y61, Aradu.2IP58, Aradu.YU0C1, Aradu.KKD5I, Aradu.T602V, Aradu.J3GJ6, Aradu.22X1P, Aradu.5LT5X, Aradu.7V2W6, Aradu.1R26G, Aradu.D9Q5D, Aradu.I3BW0, Aradu.2U4SD, Aradu.G4741, Aradu.H8J4S, Aradu.YLV00, Aradu.W705I, Aradu.2T8IF, Aradu.N3NL4, Aradu.65QW9, Aradu.UH455, Aradu.D6YSS, Aradu.584F6, Aradu.FAG1P, Aradu.7P81T,
Aradu.42SWI, Aradu.D400V, Aradu.79MUY, Aradu.B0MFP, Aradu.2YF6F, Aradu.B4XGA, Aradu.0V5DE, Aradu.SH1K0, Aradu.1V55H, Aradu.N2I1D, Aradu.0C1H7, Aradu.Z06PE, Aradu.RS5KC
